KBase model GCF_000152245.2: Glycerophospholipid metabolism
Organism: Eubacterium callanderi
91 reactions and 17 genes.
The model file names no subsystems; reactions are grouped by the subsystem or pathway that their identifiers have in BiGG, VMH, KEGG or MetaCyc, so a group may be only a fragment of its pathway.

1. Lysophospholipase L1 (2-acylglycerophosphoethanolamine, n-C16:1) (periplasm) (rxn08807_c0), EC 3.1.1.5
   H2O + 1-Acyl-sn-glycero-3-phosphoethanolamine hexadec-9-enoyl ⇌ H+ + Glycerophosphoethanolamine + hexadecenoate  (cytosol)
   Genes: ELI_RS02970 and ELI_RS15675 and ELI_RS18850

2. Lysophospholipase L2 (2-acylglycerophosphoethanolamine, n-C12:0) (rxn08838_c0), EC 3.1.1.5
   H2O + 2-Acyl-sn-glycero-3-phosphoethanolamine dodecanoyl ⇌ H+ + Glycerophosphoethanolamine + ddca  (cytosol)
   Genes: ELI_RS02970 and ELI_RS15675 and ELI_RS18850

3. Lysophospholipase L1 (2-acylglycerophosphoethanolamine, n-C18:1) (periplasm) (rxn08809_c0), EC 3.1.1.5
   H2O + L-2-Lysophosphatidylethanolamine ⇌ H+ + Glycerophosphoethanolamine + octadecenoate  (cytosol)
   Genes: ELI_RS02970 and ELI_RS15675 and ELI_RS18850

4. Lysophospholipase L2 (2-acylglycerophosphoethanolamine, n-C16:0) (rxn08841_c0), EC 3.1.1.5
   H2O + 2-Acyl-sn-glycero-3-phosphoethanolamine (n-C16:0) ⇌ H+ + Palmitate + Glycerophosphoethanolamine  (cytosol)
   Genes: ELI_RS02970 and ELI_RS15675 and ELI_RS18850

5. Lysophospholipase L1 (2-acylglycerophosphotidate, n-C16:0) (periplasm) (rxn08799_c0), EC 3.1.1.5
   H2O + 1-hexadecanoyl-sn-glycerol 3-phosphate ⇌ 2 H+ + Glycerol-3-phosphate + Palmitate  (cytosol)
   Genes: ELI_RS02970 and ELI_RS15675 and ELI_RS18850

6. Lysophospholipase L2 (2-acylglycerophosphotidate, n-C12:0) (rxn08817_c0), EC 3.1.1.5
   H2O + 2-dodecanoyl-sn-glycerol 3-phosphate ⇌ 2 H+ + Glycerol-3-phosphate + ddca  (cytosol)
   Genes: ELI_RS02970 and ELI_RS15675 and ELI_RS18850

7. Lysophospholipase L1 (2-acylglycerophosphotidate, n-C12:0) (periplasm) (rxn08796_c0), EC 3.1.1.5
   H2O + 1-dodecanoyl-sn-glycerol 3-phosphate ⇌ H+ + Glycerol-3-phosphate + ddca  (cytosol)
   Genes: ELI_RS02970 and ELI_RS15675 and ELI_RS18850

8. Lysophospholipase L2 (2-acylglycerophosphotidate, n-C18:1) (rxn08823_c0), EC 3.1.1.5
   H2O + 2-octadec-11-enoyl-sn-glycerol 3-phosphate ⇌ 2 H+ + Glycerol-3-phosphate + octadecenoate  (cytosol)
   Genes: ELI_RS02970 and ELI_RS15675 and ELI_RS18850

9. Lysophospholipase L1 (2-acylglycerophosphotidate, n-C18:1) (periplasm) (rxn08802_c0), EC 3.1.1.5
   H2O + 1-octadec-11-enoyl-sn-glycerol 3-phosphate ⇌ 2 H+ + Glycerol-3-phosphate + octadecenoate  (cytosol)
   Genes: ELI_RS02970 and ELI_RS15675 and ELI_RS18850

10. sn-Glycerol-3-phosphate:NADP+ 2-oxidoreductase (rxn00612_c0), EC 1.1.1.94
   NADP + Glycerol-3-phosphate ⇌ NADPH + H+ + Glycerone-phosphate  (cytosol)
   Genes: ELI_RS06235 and ELI_RS15320

11. sn-Glycerol-3-phosphate:NAD+ 2-oxidoreductase (rxn00611_c0), EC 1.1.1.8, 1.1.1.94
   NAD + Glycerol-3-phosphate ⇌ NADH + H+ + Glycerone-phosphate  (cytosol)
   Genes: ELI_RS06235 and ELI_RS15320

12. glycerol-3-phosphate acyltransferase (C18:0) (rxn08551_c0), EC 2.3.1.15
   H+ + Glycerol-3-phosphate + Octadecanoyl-ACP → ACP + 1-octadecanoyl-sn-glycerol 3-phosphate  (cytosol)
   Genes: plsX [ELI_RS12695] and plsY [ELI_RS08945]

13. Lysophospholipase L1 (2-acylglycerophosphotidate, n-C18:0) (periplasm) (rxn08801_c0), EC 3.1.1.5
   H2O + 1-octadecanoyl-sn-glycerol 3-phosphate ⇌ H+ + Glycerol-3-phosphate + ocdca  (cytosol)
   Genes: ELI_RS02970 and ELI_RS15675 and ELI_RS18850

14. Phosphatidylglycerol synthase (n-C16:0) (rxn09111_c0), EC 2.7.8.5
   Glycerol-3-phosphate + CDP-1,2-dihexadecanoylglycerol ⇌ CMP + Phosphatidylglycerophosphate dihexadecanoyl  (cytosol)
   Genes: ELI_RS10290 and pgsA [ELI_RS09005]

15. phosphatidylglycerol phosphate phosphatase (n-C16:0) (rxn09104_c0), EC 3.1.3.27
   H2O + Phosphatidylglycerophosphate dihexadecanoyl → Phosphate + H+ + Phosphatidylglycerol dihexadecanoyl  (cytosol)
   Genes: ELI_RS18155

16. Phosphatidylglycerol synthase (n-C18:1) (rxn09114_c0), EC 2.7.8.5
   Glycerol-3-phosphate + CDP-1,2-dioctadec-11-enoylglycerol ⇌ CMP + Phosphatidylglycerophosphate dioctadec-11-enoyl  (cytosol)
   Genes: ELI_RS10290 and pgsA [ELI_RS09005]

17. phosphatidylglycerol phosphate phosphatase (n-C18:1) (rxn09107_c0), EC 3.1.3.27
   H2O + Phosphatidylglycerophosphate dioctadec-11-enoyl → Phosphate + H+ + Phosphatidylglycerol dioctadec-11-enoyl  (cytosol)
   Genes: ELI_RS18155

18. Lysophospholipase L2 (2-acylglycerophosphotidate, n-C18:0) (rxn08822_c0), EC 3.1.1.5
   H2O + 2-octadecanoyl-sn-glycerol 3-phosphate ⇌ 2 H+ + Glycerol-3-phosphate + ocdca  (cytosol)
   Genes: ELI_RS02970 and ELI_RS15675 and ELI_RS18850

19. Lysophospholipase L2 (2-acylglycerophosphotidate, n-C16:1) (rxn08821_c0), EC 3.1.1.5
   H2O + 2-hexadec-9-enoyl-sn-glycerol 3-phosphate ⇌ 2 H+ + Glycerol-3-phosphate + hexadecenoate  (cytosol)
   Genes: ELI_RS02970 and ELI_RS15675 and ELI_RS18850

20. glycerol-3-phosphate acyltransferase (C12:0) (rxn08546_c0), EC 2.3.1.15
   Glycerol-3-phosphate + Dodecanoyl-ACP → ACP + 1-dodecanoyl-sn-glycerol 3-phosphate  (cytosol)
   Genes: plsX [ELI_RS12695] and plsY [ELI_RS08945]

21. 1-tetradecanoyl-sn-glycerol 3-phosphate O-acyltransferase (n-C12:0) (rxn08083_c0), EC 2.3.1.51
   H+ + Dodecanoyl-ACP + 1-dodecanoyl-sn-glycerol 3-phosphate → ACP + 1,2-didodecanoyl-sn-glycerol 3-phosphate  (cytosol)
   Genes: ELI_RS10965 and ELI_RS18340

22. CDP-diacylglycerol synthetase (n-C12:0) (rxn08306_c0), EC 2.7.7.41
   CTP + 1,2-didodecanoyl-sn-glycerol 3-phosphate ⇌ PPi + H+ + CDP-1,2-didodecanoylglycerol  (cytosol)
   Genes: ELI_RS06885

23. Phosphatidylglycerol synthase (n-C12:0) (rxn09108_c0), EC 2.7.8.5
   Glycerol-3-phosphate + CDP-1,2-didodecanoylglycerol ⇌ CMP + Phosphatidylglycerophosphate didodecanoyl  (cytosol)
   Genes: ELI_RS10290 and pgsA [ELI_RS09005]

24. phosphatidylglycerol phosphate phosphatase (n-C14:0) (rxn09101_c0), EC 3.1.3.27
   H2O + Phosphatidylglycerophosphate didodecanoyl → Phosphate + H+ + Phosphatidylglycerol didodecanoyl  (cytosol)
   Genes: ELI_RS18155

25. diacylglycerol kinase (n-C12:0) (rxn08294_c0), EC 2.7.1.107
   ATP + 1,2-Diacyl-sn-glycerol didodecanoyl ⇌ ADP + 1,2-didodecanoyl-sn-glycerol 3-phosphate  (cytosol)
   Genes: ELI_RS12495

26. Phosphatidylglycerol synthase (n-C18:0) (rxn09113_c0), EC 2.7.8.5
   Glycerol-3-phosphate + CDP-1,2-dioctadecanoylglycerol ⇌ CMP + Phosphatidylglycerophosphate dioctadecanoyl  (cytosol)
   Genes: ELI_RS10290 and pgsA [ELI_RS09005]

27. phosphatidylglycerol phosphate phosphatase (n-C18:0) (rxn09106_c0), EC 3.1.3.27
   H2O + Phosphatidylglycerophosphate dioctadecanoyl → Phosphate + H+ + Phosphatidylglycerol dioctadecanoyl  (cytosol)
   Genes: ELI_RS18155

28. Lysophospholipase L2 (2-acylglycerophosphotidate, n-C16:0) (rxn08820_c0), EC 3.1.1.5
   H2O + 2-hexadecanoyl-sn-glycerol 3-phosphate ⇌ 2 H+ + Glycerol-3-phosphate + Palmitate  (cytosol)
   Genes: ELI_RS02970 and ELI_RS15675 and ELI_RS18850

29. glycerol-3-phosphate acyltransferase (C14:0) (rxn08547_c0), EC 2.3.1.15
   Glycerol-3-phosphate + Myristoyl-ACP → ACP + 1-tetradecanoyl-sn-glycerol 3-phosphate  (cytosol)
   Genes: plsX [ELI_RS12695] and plsY [ELI_RS08945]

30. 1-tetradecanoyl-sn-glycerol 3-phosphate O-acyltransferase (n-C14:0) (rxn08084_c0), EC 2.3.1.51
   H+ + Myristoyl-ACP + 1-tetradecanoyl-sn-glycerol 3-phosphate → ACP + 1,2-ditetradecanoyl-sn-glycerol 3-phosphate  (cytosol)
   Genes: ELI_RS10965 and ELI_RS18340

31. CDP-diacylglycerol synthetase (n-C14:0) (rxn08307_c0), EC 2.7.7.41
   CTP + 1,2-ditetradecanoyl-sn-glycerol 3-phosphate ⇌ PPi + H+ + CDP-1,2-ditetradecanoylglycerol  (cytosol)
   Genes: ELI_RS06885

32. Phosphatidylglycerol synthase (n-C14:0) (rxn09109_c0), EC 2.7.8.5
   Glycerol-3-phosphate + CDP-1,2-ditetradecanoylglycerol ⇌ CMP + Phosphatidylglycerophosphate ditetradecanoyl  (cytosol)
   Genes: ELI_RS10290 and pgsA [ELI_RS09005]

33. phosphatidylglycerol phosphate phosphatase (n-C14:0) (rxn09102_c0), EC 3.1.3.27
   H2O + Phosphatidylglycerophosphate ditetradecanoyl → Phosphate + H+ + Phosphatidylglycerol ditetradecanoyl  (cytosol)
   Genes: ELI_RS18155

34. diacylglycerol kinase (n-C14:0) (rxn08295_c0), EC 2.7.1.107
   ATP + 1,2-Diacyl-sn-glycerol ditetradecanoyl ⇌ ADP + 1,2-ditetradecanoyl-sn-glycerol 3-phosphate  (cytosol)
   Genes: ELI_RS12495

35. Lysophospholipase L1 (2-acylglycerophosphotidate, n-C14:0) (periplasm) (rxn08797_c0), EC 3.1.1.5
   H2O + 1-tetradecanoyl-sn-glycerol 3-phosphate ⇌ H+ + Glycerol-3-phosphate + Myristic acid  (cytosol)
   Genes: ELI_RS02970 and ELI_RS15675 and ELI_RS18850

36. glycerol-3-phosphate acyltransferase (C18:1) (rxn08552_c0), EC 2.3.1.15
   2 H+ + Glycerol-3-phosphate + Octadecenoyl-ACP → ACP + 1-octadec-11-enoyl-sn-glycerol 3-phosphate  (cytosol)
   Genes: plsX [ELI_RS12695] and plsY [ELI_RS08945]

37. 1-octadec-7-enoyl-sn-glycerol 3-phosphate O-acyltransferase (n-C18:1) (rxn08089_c0), EC 2.3.1.51
   H+ + Octadecenoyl-ACP + 1-octadec-11-enoyl-sn-glycerol 3-phosphate → ACP + 1,2-dioctadec-11-enoyl-sn-glycerol 3-phosphate  (cytosol)
   Genes: ELI_RS10965 and ELI_RS18340

38. diacylglycerol kinase (n-C18:1) (rxn08300_c0), EC 2.7.1.107
   ATP + 1,2-Diacyl-sn-glycerol dioctadec-11-enoyl ⇌ ADP + 1,2-dioctadec-11-enoyl-sn-glycerol 3-phosphate  (cytosol)
   Genes: ELI_RS12495

39. CDP-diacylglycerol synthetase (n-C18:1) (rxn08312_c0), EC 2.7.7.41
   CTP + 1,2-dioctadec-11-enoyl-sn-glycerol 3-phosphate ⇌ PPi + H+ + CDP-1,2-dioctadec-11-enoylglycerol  (cytosol)
   Genes: ELI_RS06885

40. Phosphatidylglycerol synthase (n-C14:1) (rxn09110_c0), EC 2.7.8.5
   Glycerol-3-phosphate + CDP-1,2-ditetradec-7-enoylglycerol ⇌ CMP + Phosphatidylglycerophosphate ditetradec-7-enoyl  (cytosol)
   Genes: ELI_RS10290 and pgsA [ELI_RS09005]

41. phosphatidylglycerol phosphate phosphatase (n-C14:1) (rxn09103_c0), EC 3.1.3.27
   H2O + Phosphatidylglycerophosphate ditetradec-7-enoyl → Phosphate + H+ + Phosphatidylglycerol ditetradec-7-enoyl  (cytosol)
   Genes: ELI_RS18155

42. sn-Glycero-3-phosphoethanolamine glycerophosphohydrolase (rxn01073_c0), EC 3.1.4.2, 3.1.4.46
   H2O + Glycerophosphoethanolamine ⇌ H+ + Glycerol-3-phosphate + Aminoethanol  (cytosol)
   Genes: ELI_RS20545 and ELI_RS18640 and ELI_RS01410

43. Lysophospholipase L2 (2-acylglycerophosphotidate, n-C14:0) (rxn08818_c0), EC 3.1.1.5
   H2O + 2-tetradecanoyl-sn-glycerol 3-phosphate ⇌ 2 H+ + Glycerol-3-phosphate + Myristic acid  (cytosol)
   Genes: ELI_RS02970 and ELI_RS15675 and ELI_RS18850

44. glycerol-3-phosphate acyltransferase (C14:1) (rxn08548_c0), EC 2.3.1.15
   2 H+ + Glycerol-3-phosphate + Tetradecenoyl-ACP → ACP + 1-tetradec-7-enoyl-sn-glycerol 3-phosphate  (cytosol)
   Genes: plsX [ELI_RS12695] and plsY [ELI_RS08945]

45. Lysophospholipase L1 (2-acylglycerophosphotidate, n-C14:1) (periplasm) (rxn08798_c0), EC 3.1.1.5
   H2O + 1-tetradec-7-enoyl-sn-glycerol 3-phosphate → 2 H+ + Glycerol-3-phosphate + tetradecenoate  (cytosol)
   Genes: ELI_RS02970 and ELI_RS15675 and ELI_RS18850

46. glycerol-3-phosphate acyltransferase (C16:1) (rxn08550_c0), EC 2.3.1.15
   2 H+ + Glycerol-3-phosphate + Hexadecenoyl-ACP → ACP + 1-hexadec-9-enoyl-sn-glycerol 3-phosphate  (cytosol)
   Genes: plsX [ELI_RS12695] and plsY [ELI_RS08945]

47. 1-hexadec-7-enoyl-sn-glycerol 3-phosphate O-acyltransferase (n-C16:1) (rxn08087_c0), EC 2.3.1.51
   H+ + Hexadecenoyl-ACP + 1-hexadec-9-enoyl-sn-glycerol 3-phosphate → ACP + 1,2-dihexadec-9-enoyl-sn-glycerol 3-phosphate  (cytosol)
   Genes: ELI_RS10965 and ELI_RS18340

48. CDP-diacylglycerol synthetase (n-C16:1) (rxn08310_c0), EC 2.7.7.41
   CTP + 1,2-dihexadec-9-enoyl-sn-glycerol 3-phosphate ⇌ PPi + H+ + CDP-1,2-dihexadec-9-enoylglycerol  (cytosol)
   Genes: ELI_RS06885

49. Phosphatidylglycerol synthase (n-C16:1) (rxn09112_c0), EC 2.7.8.5
   Glycerol-3-phosphate + CDP-1,2-dihexadec-9-enoylglycerol ⇌ CMP + Phosphatidylglycerophosphate dihexadec-9-enoyl  (cytosol)
   Genes: ELI_RS10290 and pgsA [ELI_RS09005]

50. phosphatidylglycerol phosphate phosphatase (n-C16:1) (rxn09105_c0), EC 3.1.3.27
   H2O + Phosphatidylglycerophosphate dihexadec-9-enoyl → Phosphate + H+ + Phosphatidylglycerol dihexadec-9-enoyl  (cytosol)
   Genes: ELI_RS18155

51. diacylglycerol kinase (n-C16:1) (rxn08298_c0), EC 2.7.1.107
   ATP + 1,2-Diacyl-sn-glycerol dihexadec-9-enoyl ⇌ ADP + 1,2-dihexadec-9-enoyl-sn-glycerol 3-phosphate  (cytosol)
   Genes: ELI_RS12495

52. Lysophospholipase L1 (2-acylglycerophosphotidate, n-C16:1) (periplasm) (rxn08800_c0), EC 3.1.1.5
   H2O + 1-hexadec-9-enoyl-sn-glycerol 3-phosphate ⇌ 2 H+ + Glycerol-3-phosphate + hexadecenoate  (cytosol)
   Genes: ELI_RS02970 and ELI_RS15675 and ELI_RS18850

53. glycerol-3-phosphate acyltransferase (C16:0) (rxn08549_c0), EC 2.3.1.15
   2 H+ + Glycerol-3-phosphate + Palmitoyl-ACP → ACP + 1-hexadecanoyl-sn-glycerol 3-phosphate  (cytosol)
   Genes: plsX [ELI_RS12695] and plsY [ELI_RS08945]

54. 1-hexadecanoyl-sn-glycerol 3-phosphate O-acyltransferase (n-C16:0) (rxn08086_c0), EC 2.3.1.51
   H+ + Palmitoyl-ACP + 1-hexadecanoyl-sn-glycerol 3-phosphate → ACP + 1,2-dihexadecanoyl-sn-glycerol 3-phosphate  (cytosol)
   Genes: ELI_RS10965 and ELI_RS18340

55. diacylglycerol kinase (n-C16:0) (rxn08297_c0), EC 2.7.1.107
   ATP + 1,2-Diacyl-sn-glycerol dihexadecanoyl ⇌ ADP + 1,2-dihexadecanoyl-sn-glycerol 3-phosphate  (cytosol)
   Genes: ELI_RS12495

56. CDP-diacylglycerol synthetase (n-C16:0) (rxn08309_c0), EC 2.7.7.41
   CTP + 1,2-dihexadecanoyl-sn-glycerol 3-phosphate ⇌ PPi + H+ + CDP-1,2-dihexadecanoylglycerol  (cytosol)
   Genes: ELI_RS06885

57. CDPglycerol phosphoglycerohydrolase (rxn00620_c0), EC 3.6.1.16
   CMP + 2 H+ + Glycerol-3-phosphate → H2O + CDPglycerol  (cytosol)

58. Lysophospholipase L1 (2-acylglycerophosphoglycerol, n-C16:1) (periplasm) (rxn08814_c0), EC 3.1.1.5
   H2O + 1-Acyl-sn-glycero-3-phosphoglycerol hexadec-9-enoyl ⇌ H+ + Glycerophosphoglycerol + hexadecenoate  (cytosol)
   Genes: ELI_RS02970 and ELI_RS15675 and ELI_RS18850

59. Glycerophosphodiester phosphodiesterase (Glycerophosphoglycerol) (rxn08669_c0), EC 3.1.4.46
   H2O + Glycerophosphoglycerol → H+ + Glycerol-3-phosphate + Glycerol  (cytosol)
   Genes: ELI_RS20545 and ELI_RS18640 and ELI_RS01410

60. Lysophospholipase L2 (2-acylglycerophosphoglycerol, n-C12:0) (rxn08845_c0), EC 3.1.1.5
   H2O + 2-Acyl-sn-glycero-3-phosphoglycerol dodecanoyl ⇌ H+ + ddca + Glycerophosphoglycerol  (cytosol)
   Genes: ELI_RS02970 and ELI_RS15675 and ELI_RS18850

61. Lysophospholipase L1 (2-acylglycerophosphoethanolamine, n-C12:0) (periplasm) (rxn08803_c0), EC 3.1.1.5
   H2O + 1-Acyl-sn-glycero-3-phosphoethanolamine dodecanoyl ⇌ H+ + Glycerophosphoethanolamine + ddca  (cytosol)
   Genes: ELI_RS02970 and ELI_RS15675 and ELI_RS18850

62. Lysophospholipase L2 (2-acylglycerophosphoethanolamine, n-C18:1) (rxn08844_c0), EC 3.1.1.5
   H2O + 2-Acyl-sn-glycero-3-phosphoethanolamine octadec-11-enoyl ⇌ H+ + Glycerophosphoethanolamine + octadecenoate  (cytosol)
   Genes: ELI_RS02970 and ELI_RS15675 and ELI_RS18850

63. Lysophospholipase L2 (2-acylglycerophosphoethanolamine, n-C14:0) (rxn08839_c0), EC 3.1.1.5
   H2O + 2-Acyl-sn-glycero-3-phosphoethanolamine tetradecanoyl ⇌ H+ + Glycerophosphoethanolamine + Myristic acid  (cytosol)
   Genes: ELI_RS02970 and ELI_RS15675 and ELI_RS18850

64. Lysophospholipase L2 (2-acylglycerophosphoethanolamine, n-C18:0) (rxn08843_c0), EC 3.1.1.5
   H2O + 2-Acyl-sn-glycero-3-phosphoethanolamine (n-C18:0) ⇌ H+ + Glycerophosphoethanolamine + ocdca  (cytosol)
   Genes: ELI_RS02970 and ELI_RS15675 and ELI_RS18850

65. Lysophospholipase L1 (2-acylglycerophosphoethanolamine, n-C14:0) (periplasm) (rxn08804_c0), EC 3.1.1.5
   H2O + 1-Acyl-sn-glycero-3-phosphoethanolamine tetradecanoyl ⇌ H+ + Glycerophosphoethanolamine + Myristic acid  (cytosol)
   Genes: ELI_RS02970 and ELI_RS15675 and ELI_RS18850

66. Lysophospholipase L1 (2-acylglycerophosphoethanolamine, n-C16:0) (periplasm) (rxn08806_c0), EC 3.1.1.5
   H2O + 1-Acyl-sn-glycero-3-phosphoethanolamine hexadecanoyl ⇌ H+ + Palmitate + Glycerophosphoethanolamine  (cytosol)
   Genes: ELI_RS02970 and ELI_RS15675 and ELI_RS18850

67. Lysophospholipase L1 (2-acylglycerophosphoglycerol, n-C16:0) (periplasm) (rxn08813_c0), EC 3.1.1.5
   H2O + 1-Acyl-sn-glycero-3-phosphoglycerol hexadecanoyl ⇌ H+ + Palmitate + Glycerophosphoglycerol  (cytosol)
   Genes: ELI_RS02970 and ELI_RS15675 and ELI_RS18850

68. Lysophospholipase L2 (2-acylglycerophosphoglycerol, n-C16:0) (rxn08848_c0), EC 3.1.1.5
   H2O + 2-Acyl-sn-glycero-3-phosphoglycerol hexadecanoyl ⇌ H+ + Palmitate + Glycerophosphoglycerol  (cytosol)
   Genes: ELI_RS02970 and ELI_RS15675 and ELI_RS18850

69. Lysophospholipase L1 (2-acylglycerophosphoglycerol, n-C18:0) (periplasm) (rxn08815_c0), EC 3.1.1.5
   H2O + 1-Acyl-sn-glycero-3-phosphoglycerol octadecanoyl ⇌ H+ + ocdca + Glycerophosphoglycerol  (cytosol)
   Genes: ELI_RS02970 and ELI_RS15675 and ELI_RS18850

70. Lysophospholipase L2 (2-acylglycerophosphoglycerol, n-C18:0) (rxn08850_c0), EC 3.1.1.5
   H2O + 2-Acyl-sn-glycero-3-phosphoglycerol octadecanoyl ⇌ H+ + ocdca + Glycerophosphoglycerol  (cytosol)
   Genes: ELI_RS02970 and ELI_RS15675 and ELI_RS18850

71. Phospholipase A2 (phosphatidylethanolamine, n-C18:0) (periplasm) (rxn09156_c0), EC 3.1.1.4
   3 H+ + ocdca + L-2-Lysophosphatidylethanolamine → H2O + phosphatidylethanolamine dioctadecanoyl  (cytosol)

72. Lysophospholipase L1 (2-acylglycerophosphoglycerol, n-C14:1) (periplasm) (rxn08812_c0), EC 3.1.1.5
   H2O + 1-Acyl-sn-glycero-3-phosphoglycerol tetradec-7-enoyl ⇌ H+ + Glycerophosphoglycerol + tetradecenoate  (cytosol)
   Genes: ELI_RS02970 and ELI_RS15675 and ELI_RS18850

73. Lysophospholipase L2 (2-acylglycerophosphoglycerol, n-C14:0) (rxn08846_c0), EC 3.1.1.5
   H2O + 2-Acyl-sn-glycero-3-phosphoglycerol tetradecanoyl ⇌ H+ + Glycerophosphoglycerol + Myristic acid  (cytosol)
   Genes: ELI_RS02970 and ELI_RS15675 and ELI_RS18850

74. Lysophospholipase L2 (2-acylglycerophosphoglycerol, n-C18:1) (rxn08851_c0), EC 3.1.1.5
   H2O + 2-Acyl-sn-glycero-3-phosphoglycerol octadec-11-enoyl ⇌ H+ + Glycerophosphoglycerol + octadecenoate  (cytosol)
   Genes: ELI_RS02970 and ELI_RS15675 and ELI_RS18850

75. Lysophospholipase L1 (2-acylglycerophosphoglycerol, n-C12:0) (periplasm) (rxn08810_c0), EC 3.1.1.5
   H2O + 1-Acyl-sn-glycero-3-phosphoglycerol dodecanoyl ⇌ H+ + ddca + Glycerophosphoglycerol  (cytosol)
   Genes: ELI_RS02970 and ELI_RS15675 and ELI_RS18850

76. Lysophospholipase L1 (2-acylglycerophosphoglycerol, n-C14:0) (periplasm) (rxn08811_c0), EC 3.1.1.5
   H2O + 1-Acyl-sn-glycero-3-phosphoglycerol tetradecanoyl ⇌ H+ + Glycerophosphoglycerol + Myristic acid  (cytosol)
   Genes: ELI_RS02970 and ELI_RS15675 and ELI_RS18850

77. Lysophospholipase L1 (2-acylglycerophosphoglycerol, n-C18:1) (periplasm) (rxn08816_c0), EC 3.1.1.5
   H2O + 1-Acyl-sn-glycero-3-phosphoglycerol octadec-11-enoyl ⇌ H+ + Glycerophosphoglycerol + octadecenoate  (cytosol)
   Genes: ELI_RS02970 and ELI_RS15675 and ELI_RS18850

78. Lysophospholipase L2 (2-acylglycerophosphoglycerol, n-C16:1) (rxn08849_c0), EC 3.1.1.5
   H2O + 2-Acyl-sn-glycero-3-phosphoglycerol hexadec-9-enoyl ⇌ H+ + Glycerophosphoglycerol + hexadecenoate  (cytosol)
   Genes: ELI_RS02970 and ELI_RS15675 and ELI_RS18850

79. Lysophospholipase L2 (2-acylglycerophosphoethanolamine, n-C16:1) (rxn08842_c0), EC 3.1.1.5
   H2O + 2-Acyl-sn-glycero-3-phosphoethanolamine hexadec-9-enoyl ⇌ H+ + Glycerophosphoethanolamine + hexadecenoate  (cytosol)
   Genes: ELI_RS02970 and ELI_RS15675 and ELI_RS18850

80. Lysophospholipase L1 (2-acylglycerophosphoethanolamine, n-C14:1) (periplasm) (rxn08805_c0), EC 3.1.1.5
   H2O + 1-Acyl-sn-glycero-3-phosphoethanolamine tetradec-7-enoyl ⇌ H+ + Glycerophosphoethanolamine + tetradecenoate  (cytosol)
   Genes: ELI_RS02970 and ELI_RS15675 and ELI_RS18850

81. 1-tetradec-7-enoyl-sn-glycerol 3-phosphate O-acyltransferase (n-C14:1) (rxn08085_c0), EC 2.3.1.51
   H+ + Tetradecenoyl-ACP + 1-tetradec-7-enoyl-sn-glycerol 3-phosphate → ACP + 1,2-ditetradec-7-enoyl-sn-glycerol 3-phosphate  (cytosol)
   Genes: ELI_RS10965 and ELI_RS18340

82. diacylglycerol kinase (n-C14:1) (rxn08296_c0), EC 2.7.1.107
   ATP + 1,2-Diacyl-sn-glycerol ditetradec-7-enoyl ⇌ ADP + 1,2-ditetradec-7-enoyl-sn-glycerol 3-phosphate  (cytosol)
   Genes: ELI_RS12495

83. CDP-diacylglycerol synthetase (n-C14:1) (rxn08308_c0), EC 2.7.7.41
   CTP + 1,2-ditetradec-7-enoyl-sn-glycerol 3-phosphate ⇌ PPi + H+ + CDP-1,2-ditetradec-7-enoylglycerol  (cytosol)
   Genes: ELI_RS06885

84. 1-octadecanoyl-sn-glycerol 3-phosphate O-acyltransferase (n-C18:0) (rxn08088_c0), EC 2.3.1.51
   2 H+ + Octadecanoyl-ACP + 1-octadecanoyl-sn-glycerol 3-phosphate → ACP + 1,2-dioctadecanoyl-sn-glycerol 3-phosphate  (cytosol)
   Genes: ELI_RS10965 and ELI_RS18340

85. CDP-diacylglycerol synthetase (n-C18:0) (rxn08311_c0), EC 2.7.7.41
   CTP + 1,2-dioctadecanoyl-sn-glycerol 3-phosphate ⇌ PPi + H+ + CDP-1,2-dioctadecanoylglycerol  (cytosol)
   Genes: ELI_RS06885

86. diacylglycerol kinase (n-C18:0) (rxn08299_c0), EC 2.7.1.107
   ATP + 1,2-Diacyl-sn-glycerol dioctadecanoyl ⇌ ADP + 1,2-dioctadecanoyl-sn-glycerol 3-phosphate  (cytosol)
   Genes: ELI_RS12495

87. sn-Glycero-3-phosphocholine glycerophosphohydrolase (rxn00758_c0), EC 3.1.4.2, 3.1.4.46
   H2O + Glycerophosphocholine → H+ + Glycerol-3-phosphate + Choline  (cytosol)
   Genes: ELI_RS20545 and ELI_RS18640 and ELI_RS01410

88. Lysophospholipase L2 (2-acylglycerophosphoglycerol, n-C14:1) (rxn08847_c0), EC 3.1.1.5
   H2O + 2-Acyl-sn-glycero-3-phosphoglycerol tetradec-7-enoyl → H+ + Glycerophosphoglycerol + tetradecenoate  (cytosol)
   Genes: ELI_RS02970 and ELI_RS15675 and ELI_RS18850

89. Lysophospholipase L2 (2-acylglycerophosphoethanolamine, n-C14:1) (rxn08840_c0), EC 3.1.1.5
   H2O + 2-Acyl-sn-glycero-3-phosphoethanolamine tetradec-7-enoyl → H+ + Glycerophosphoethanolamine + tetradecenoate  (cytosol)
   Genes: ELI_RS02970 and ELI_RS15675 and ELI_RS18850

90. Lysophospholipase L1 (2-acylglycerophosphoethanolamine, n-C18:0) (periplasm) (rxn08808_c0), EC 3.1.1.5
   H2O + H+ + L-2-Lysophosphatidylethanolamine → Glycerophosphoethanolamine + ocdca  (cytosol)
   Genes: ELI_RS02970 and ELI_RS15675 and ELI_RS18850

91. Lysophospholipase L2 (2-acylglycerophosphotidate, n-C14:1) (rxn08819_c0), EC 3.1.1.5
   H2O + 2-tetradec-7-enoyl-sn-glycerol 3-phosphate → 2 H+ + Glycerol-3-phosphate + tetradecenoate  (cytosol)
   Genes: ELI_RS02970 and ELI_RS15675 and ELI_RS18850

Genes: ELI_RS02970, ELI_RS15675, ELI_RS18850, ELI_RS10965, ELI_RS18340, ELI_RS12495, ELI_RS06885, ELI_RS20545, ELI_RS18640, ELI_RS01410, ELI_RS18155, ELI_RS06235, ELI_RS15320, plsX, plsY, ELI_RS10290, pgsA